Organism: Niastella populi. Proteins placed by automatic annotation (unreviewed entries).

Sub-pathway: D-alanine from L-alanine
Step 1 of 1: alanine racemase (EC 5.1.1.1). Genes: A4R26_04180 (A0A1V9FK99)
  L-alanine = D-alanine [RHEA:20249]

Pathway: D-alanine biosynthesis (amino-acid biosynthesis) in Niastella populi.
